Nitrate reduction (assimilation) in Paenibacillus crassostreae

Class: Nitrogen metabolism. Proteins placed by automatic annotation (unreviewed entries).

Other members. Genes: PNBC_21390 (A0A162N7C1), PNBC_09740 (A0A167DGQ8)
